Secondary metabolism > terpenoids > carotenoid biosynthesis > xanthophylls > neoxanthin biosynthesis cofactor (NXD1)
Oryza sativa Japonica Group, MapMan bin assignment (MapMan store resource 541)

Identifier: 9.1.6.2.5
Parent bin: Secondary metabolism > terpenoids > carotenoid biosynthesis > xanthophylls

Genes assigned to this bin (1):
- LOC4349027 (protein NEOXANTHIN-DEFICIENT 1-like)
